1,2-propanediol degradation in Enterococcus ureasiticus

Class: Polyol metabolism. Proteins placed by automatic annotation (unreviewed entries).

Member: phosphate propanoyltransferase (EC 2.3.1.222). Genes: BCR21_02465 (A0A1E5GMF3)
  propanoyl-CoA + phosphate = propanoyl phosphate + CoA [RHEA:28046]
